IMP biosynthesis via salvage pathway in Paucilactobacillus vaccinostercus DSM 20634

Class: Purine metabolism. Proteins placed by automatic annotation (unreviewed entries).

Sub-pathway: IMP from hypoxanthine
Step 1 of 1: hypoxanthine phosphoribosyltransferase (EC 2.4.2.8). Genes: FC26_GL001180 (A0A0R2A6Q1)
  IMP + diphosphate = hypoxanthine + 5-phospho-alpha-D-ribose 1-diphosphate [RHEA:17973]
  GMP + diphosphate = guanine + 5-phospho-alpha-D-ribose 1-diphosphate [RHEA:25424]
